Aminosugar metabolism in Gemella morbillorum M424
Subsystem of AGORA2 Gemella morbillorum M424, a genome-scale metabolic model of Gemella morbillorum M424, version 2.01. It holds 11 reactions and 10 genes.
Reactions are grouped by the subsystem they have in other AGORA2 strains.

- N-acetylneuraminate => N-acetyl-D-mannosamine + Pyruvate in the cytoplasm. N-Acetylneuraminate lyase (EC 4.1.3.3), encoded by g.2334.peg.338 or g.2334.peg.338. Rhea 23299; KEGG R01811; MetaNetX MNXR95296.
- N-acetyl-D-mannosamine + ATP => N-acetyl-D-mannosamine 6-phosphate(2-) + ADP + H+ in the cytoplasm. N-Acetyl-D-Mannosamine Kinase (EC 2.7.1.60), encoded by g.2334.peg.510. Rhea 25256; KEGG R02705; MetaNetX MNXR95805.
- N-acetyl-D-mannosamine 6-phosphate(2-) <=> N-acetyl-D-glucosamine 6-phosphate(2-) in the cytoplasm. N-acetylmannosamine 6-phosphate epimerase (EC 5.1.3.9), encoded by g.2334.peg.971. MetaNetX MNXR81674.
- N-acetyl-D-glucosamine 6-phosphate(2-) + H2O => Acetate + D-Glucosamine 6-phosphate in the cytoplasm. N-Acetylglucosamine-6-Phosphate Deacetylase (EC 3.5.1.25), encoded by g.2334.peg.796. Rhea 22939; KEGG R02059; MetaNetX MNXR95528.
- D-Glucosamine 6-phosphate + H2O => D-Fructose 6-phosphate + Ammonium in the cytoplasm. Glucosamine-6-Phosphate Deaminase (EC 3.5.99.6), encoded by g.2334.peg.1055 or g.2334.peg.271. Rhea 12175; KEGG R00765; MetaNetX MNXR99905.
- D-Fructose 6-phosphate + L-glutamine => D-Glucosamine 6-phosphate + L-glutamate in the cytoplasm. Glutamine-Fructose-6-Phosphate Transaminase (EC 2.6.1.16), encoded by 562982.3.1322.peg. MetaNetX MNXR100107.
- N-Acetyl-D-glucosamine 1-phosphate + H+ + UTP => Diphosphate + UDP-N-acetyl-alpha-D-glucosamine(2-) in the cytoplasm. UDP-N-Acetylglucosamine Diphosphorylase (EC 2.7.7.23), encoded by 562982.3.762_5_4.peg. MetaNetX MNXR105033.
- UDP-N-acetyl-alpha-D-glucosamine(2-) <=> UDP-N-acetyl-D-mannosamine in the cytoplasm. UDP-N-acetylglucosamine 2-epimerase (EC 5.1.3.14), no gene assigned. MetaNetX MNXR55976.
- UDP-N-acetyl-D-mannosamine + Undecaprenyl diphospho N-acetyl-glucosamine <=> N-Acetyl-beta-D-mannosaminyl-1,4-N-acetyl-D- glucosaminyldiphosphoundecaprenol + H+ + UDP in the cytoplasm. beta-1,4-N-acetylmannosaminyltransferase (EC 2.4.1.187), no gene assigned. MetaNetX MNXR71097.
- UDP-N-acetyl-alpha-D-glucosamine(2-) <=> UDP-N-acetyl-D-galactosamine(2-) in the cytoplasm. UDP-N-Acetylglucosamine 4-Epimerase (EC 5.1.3.7), encoded by g.2334.peg.268. MetaNetX MNXR55978.
- Phosphoenolpyruvate + UDP-N-acetyl-alpha-D-glucosamine(2-) <=> phosphate + UDP-N-acetyl-3-O-(1-carboxyvinyl)-D-glucosamine in the cytoplasm. UDP-N-acetylglucosamine 1-carboxyvinyltransferase (EC 2.5.1.7), encoded by g.2334.peg.1096. MetaNetX MNXR55980.